Organism: Pelodictyon luteolum DSM 273. Proteins placed by automatic annotation (unreviewed entries).

Sub-pathway: L-cysteine from L-serine
Step 1 of 2: serine O-acetyltransferase (EC 2.3.1.30). Genes: Plut_1437 (Q3B2Y5)
  L-serine + acetyl-CoA = O-acetyl-L-serine + CoA [RHEA:24560]

Pathway: L-cysteine biosynthesis (amino-acid biosynthesis) in Pelodictyon luteolum DSM 273.
